Thiamine diphosphate biosynthesis in Penicilliopsis zonata CBS 506.65

Class: Cofactor biosynthesis. Proteins placed by automatic annotation (unreviewed entries).

Sub-pathway: thiamine diphosphate from thiamine
Step 1 of 1: thiamine diphosphokinase (EC 2.7.6.2). Genes: ASPZODRAFT_166286 (A0A1L9SII7)
  thiamine + ATP = thiamine diphosphate + AMP + H(+) [RHEA:11576]

Sub-pathway: thiamine phosphate from 4-amino-2-methyl-5-diphosphomethylpyrimidine and 4-methyl-5-(2-phosphoethyl)-thiazole
Step 1 of 1: thiamine phosphate synthase (EC 2.5.1.3); hydroxyethylthiazole kinase (EC 2.7.1.50). Genes: ASPZODRAFT_126451 (A0A1L9STM2)
  2-(2-carboxy-4-methylthiazol-5-yl)ethyl phosphate + 4-amino-2-methyl-5-(diphosphooxymethyl)pyrimidine + 2 H(+) = thiamine phosphate + CO2 + diphosphate [RHEA:47848]
  4-methyl-5-(2-phosphooxyethyl)-thiazole + 4-amino-2-methyl-5-(diphosphooxymethyl)pyrimidine + H(+) = thiamine phosphate + diphosphate [RHEA:22328]
  2-[(2R,5Z)-2-carboxy-4-methylthiazol-5(2H)-ylidene]ethyl phosphate + 4-amino-2-methyl-5-(diphosphooxymethyl)pyrimidine + 2 H(+) = thiamine phosphate + CO2 + diphosphate [RHEA:47844]
  5-(2-hydroxyethyl)-4-methylthiazole + ATP = 4-methyl-5-(2-phosphooxyethyl)-thiazole + ADP + H(+) [RHEA:24212]

Not placed at a step:
Member. Genes: ASPZODRAFT_147329 (A0A1L9S5T7), ASPZODRAFT_59973 (A0A1L9SPJ1)
  N(6)-(pyridoxal phosphate)-L-lysyl-[4-amino-5-hydroxymethyl-2-methylpyrimidine phosphate synthase] + L-histidyl-[4-amino-5-hydroxymethyl-2-methylpyrimidine phosphate synthase] + 2 Fe(3+) + 4 H2O = L-lysyl-[4-amino-5-hydroxymethyl-2-methylpyrimidine phosphate synthase] + (2S)-2-amino-5-hydroxy-4-oxopentanoyl-[4-amino-5-hydroxymethyl-2-methylpyrimidine phosphate synthase] + 4-amino-2-methyl-5-(phosphooxymethyl)pyrimidine + 3-oxopropanoate + 2 Fe(2+) + 2 H(+) [RHEA:65756]
